Fatty acid activation in Erythrobacter marinus KCTC 23554
Subsystem of EMBL GEMs Erythrobacter marinus KCTC 23554, a genome-scale metabolic model of Erythrobacter marinus KCTC 23554. It holds 4 reactions and 4 genes.
The model file names no subsystems; reactions are grouped by the subsystem or pathway that their identifiers have in BiGG, VMH, KEGG or MetaCyc, so a group may be only a fragment of its pathway.

1. Fatty acid  CoA ligase  hexadecanoate (FACOAL160), EC 6.2.1.3
   ATP + Coenzyme A + Hexadecanoate (n-C16:0) => AMP + Palmitoyl-CoA (n-C16:0CoA) + Diphosphate  (cytosol)
   Genes: WP_047092581.1 or WP_047094394.1 or WP_082126373.1 or WP_082126422.1

2. Fatty acid  CoA ligase  hexadecenoate (FACOAL161)
   ATP + Coenzyme A + Hexadecenoate (n-C16:1) => AMP + Hexadecenoyl-CoA (n-C16:1CoA) + Diphosphate  (cytosol)
   Genes: WP_047094394.1 or WP_082126422.1

3. Fatty acid  CoA ligase  octadecenoate (FACOAL181)
   ATP + Coenzyme A + Octadecenoate (n-C18:1) => AMP + Octadecenoyl-CoA (n-C18:1CoA) + Diphosphate  (cytosol)
   Genes: WP_047094394.1 or WP_082126422.1

4. Fatty-acid--CoA ligase (octanoate) (FACOAL80), EC 6.2.1.3
   ATP + Coenzyme A + Octanoate (n-C8:0) => AMP + Octanoyl-CoA (n-C8:0CoA) + Diphosphate  (cytosol)
   Genes: WP_082126373.1